EMBL GEMs Traorella massiliensis Marseille P3110: 4 hydroxyphenylacetate catabolism
Organism: Traorella massiliensis Marseille P3110
5 reactions and 2 genes.
The model file names no subsystems; reactions are grouped by the subsystem or pathway that their identifiers have in BiGG, VMH, KEGG or MetaCyc, so a group may be only a fragment of its pathway.

reaction | equation | compartment | EC | gene rule | PMID
DHPDO: 3 4 dihydroxyphenylacetate 2 3 dioxygenase | O2 + 3-4-Dihydroxyphenylacetate -> H+ + 2-Hydroxy-5-carboxymethylmuconate-Semialdehyde | cytosol | 1.13.11.15 | - | -
CMCMSAD: 4 carboxy 2 hydroxymuconate 6 semialdehyde dehydrogenase | H2O + NAD+ + 2-Hydroxy-5-carboxymethylmuconate-Semialdehyde -> 2 H+ + NADH + 5-Carboxymethyl-2-hydroxymuconate | cytosol | 1.2.1.60 | WP_071441101.1 | -
OPTCCL: 5 carboxy 2 oxohept 3 enedioate decarboxylation | H+ + 5-Carboxy-2-oxohept-3-enedioate -> CO2 + 2-Hydroxyhepta-2-4-dienedioate | cytosol | - | - | -
2HH24DDH: 2hh24dd hydratase | H2O + 2-Hydroxyhepta-2-4-dienedioate -> 4-Hydroxy-2-ketopimelate | cytosol | - | - | -
4H2KPILY: 4h2kpi Lyase | 4-Hydroxy-2-ketopimelate -> Pyruvate + Succinic semialdehyde | cytosol | 4.1.2.52 | WP_071440769.1 | -